# Cytoskeleton organisation > actin and tubulin folding

Organism: Aquilegia oxysepala
Source: MapMan bin assignment (PLAZA 5.0)

Cytoskeleton organisation > actin and tubulin folding > CCT chaperonin folding complex (12):
Aqoxy3G03935, Aqoxy3G01021, Aqoxy2G01992, Aqoxy3G01361, Aqoxy6G01859, Aqoxy5G03860, Aqoxy2G00582, Aqoxy3G00663, Aqoxy6G02051, Aqoxy3G00177, Aqoxy3G00176, Aqoxy7G00805

Cytoskeleton organisation > actin and tubulin folding > Prefoldin co-chaperone complex (7):
Aqoxy1G01533, Aqoxy3G00593, Aqoxy3G01635, Aqoxy3G04291, Aqoxy2G00949, Aqoxy5G00465, Aqoxy7G02914

Cytoskeleton organisation > actin and tubulin folding > post-CCT Tubulin folding pathway (7):
Aqoxy4G01604, Aqoxy2G00350, Aqoxy3G02625, Aqoxy5G00836, Aqoxy3G00238, Aqoxy5G01620, Aqoxy7G00707

Identifier: 20.3
Parent bin: Cytoskeleton organisation
Child terms with annotated genes: Cytoskeleton organisation > actin and tubulin folding > CCT chaperonin folding complex (12); Cytoskeleton organisation > actin and tubulin folding > Prefoldin co-chaperone complex (7); Cytoskeleton organisation > actin and tubulin folding > post-CCT Tubulin folding pathway (7)
